L-kynurenine degradation in Nocardioides silvaticus

Class: Amino-acid degradation. Proteins placed by automatic annotation (unreviewed entries).

Sub-pathway: L-alanine and anthranilate from L-kynurenine
Step 1 of 1: kynureninase (EC 3.7.1.3). Genes: DJ010_19900 (A0A316TFC0)
  3-hydroxy-L-kynurenine + H2O = 3-hydroxyanthranilate + L-alanine + H(+) [RHEA:25143]
  L-kynurenine + H2O = anthranilate + L-alanine + H(+) [RHEA:16813]
